Organism: Mediterraneibacter catenae. Proteins placed by automatic annotation (unreviewed entries).

Sub-pathway: L-threonine from L-aspartate
Step 1 of 5: aspartate kinase (EC 2.7.2.4). Genes: FNY66_07005 (A0A5M9HYB0)
  L-aspartate + ATP = 4-phospho-L-aspartate + ADP [RHEA:23776]
Step 3 of 5: homoserine dehydrogenase (EC 1.1.1.3). Genes: FNY66_11415 (A0A5M9HW91), FNY66_00190 (A0A5M9I0M6)
  L-homoserine + NADP(+) = L-aspartate 4-semialdehyde + NADPH + H(+) [RHEA:15761]

Pathway: L-threonine biosynthesis (amino-acid biosynthesis) in Mediterraneibacter catenae.
